A KEGG organism pathway
Organism: Paraburkholderia bryophila (Prokaryotes > Bacteria > Betaproteobacteria > Paraburkholderia)
Genes are placed on KEGG's reference pathway by orthology. The organism may not use every step.

[Reactions]
* trans,trans-Farnesyl diphosphate => Presqualene diphosphate. 2 trans,trans-Farnesyl diphosphate <=> Diphosphate + Presqualene diphosphate (R00702, EC 2.5.1.21). Catalysed by farnesyl-diphosphate farnesyltransferase: NDK50_23410.
* Presqualene diphosphate => Squalene. Presqualene diphosphate + NADPH + H+ <=> Diphosphate + Squalene + NADP+ (R02872, EC 2.5.1.21). Catalysed by farnesyl-diphosphate farnesyltransferase: NDK50_23410.

[Compounds on the reference map, across all species]
Cholesterol; trans,trans-Farnesyl diphosphate; Squalene; (S)-2,3-Epoxysqualene; 7-Dehydrocholesterol; Lathosterol; Calcidiol; Calcitriol; Ergosterol; Lanosterol; beta-Sitosterol; Campesterol; Desmosterol; Cycloartenol; Obtusifoliol; Cycloeucalenol; Cholesterol ester; Presqualene diphosphate; 5alpha-Cholest-8-en-3beta-ol; Fecosterol; 4alpha-Methylzymosterol; 7-Dehydrodesmosterol; 14-Demethyllanosterol; 24,25-Dihydrolanosterol; Zymosterol; 5alpha-Cholesta-7,24-dien-3beta-ol; Ergosta-5,7,22,24(28)-tetraen-3beta-ol; Vitamin D2; Stigmasterol; Vitamin D3; Secalciferol; Brassicasterol; Isofucosterol; 24-Methylidenecycloartanol; 4,4-Dimethyl-5alpha-cholesta-8,14,24-trien-3beta-ol; 4alpha-Methyl-5alpha-ergosta-8,14,24(28)-trien-3beta-ol; 24-Methylenelophenol; 24-Ethylidenelophenol; 4alpha-Methylfecosterol; Episterol; 5-Dehydroepisterol; 24-Methylenecholesterol; Delta7-Avenasterol; 5-Dehydroavenasterol; 4alpha-Methylzymosterol-4-carboxylate; 3-Keto-4-methylzymosterol; 4,4-Dimethyl-5alpha-cholesta-8-en-3beta-ol; Calcitetrol; 24-epi-Campesterol; 4alpha-Carboxy-5alpha-cholesta-8,24-dien-3beta-ol; 3beta-Hydroxy-4beta,14alpha-dimethyl-9beta,19-cyclo-5alpha-ergost-24(24(1))-en-4alpha-carboxylate; 3beta-Hydroxyergosta-7,24(24(1))-dien-4alpha-carboxylate; 4alpha-Carboxy-stigmasta-7,24(24(1))-dien-3beta-ol; Cycloeucalenone; Episterone; Avenastenone; Zymosterone

The pathway described above: Steroid biosynthesis - Paraburkholderia bryophila
KEGG pathway pbry00100
Class: Metabolism > Lipid metabolism

[Related pathways]
* Terpenoid backbone biosynthesis; Steroid degradation
